maker-scaffold6775-snap-gene-0.49 targets (part 2 of 3)
Eragrostis tef, PlantRegMap

Method: promoter motif matches that lie in conserved elements or pass the FunTFBS conservation filter

Targets with a motif in a conserved element, continued:
maker-scaffold1376-augustus-gene-1.30, maker-scaffold1376-augustus-gene-1.34, maker-scaffold13768-augustus-gene-0.5, maker-scaffold138-augustus-gene-0.45, maker-scaffold138-augustus-gene-0.48, maker-scaffold13854-snap-gene-0.14, maker-scaffold13892-augustus-gene-0.28, maker-scaffold13898-augustus-gene-0.12, maker-scaffold139-snap-gene-0.19, maker-scaffold13941-augustus-gene-0.21, maker-scaffold13964-snap-gene-0.20, maker-scaffold14055-snap-gene-0.4, maker-scaffold14061-augustus-gene-0.5, maker-scaffold1407-augustus-gene-1.31, maker-scaffold14194-snap-gene-0.12, maker-scaffold1425-snap-gene-0.35, maker-scaffold143-snap-gene-0.26, maker-scaffold1433-augustus-gene-1.45, maker-scaffold1433-snap-gene-1.65, maker-scaffold1433-snap-gene-1.66, maker-scaffold1441-augustus-gene-0.32, maker-scaffold1441-snap-gene-0.36, maker-scaffold14472-augustus-gene-0.26, maker-scaffold14489-snap-gene-0.28, maker-scaffold1451-snap-gene-0.15,
maker-scaffold1452-augustus-gene-0.38, maker-scaffold1464-snap-gene-0.56, maker-scaffold1468-augustus-gene-0.37, maker-scaffold14755-augustus-gene-0.19, maker-scaffold1476-augustus-gene-2.14, maker-scaffold1477-augustus-gene-1.37, maker-scaffold1477-snap-gene-0.28, maker-scaffold14816-augustus-gene-0.20, maker-scaffold149-augustus-gene-1.28, maker-scaffold1491-augustus-gene-0.33, maker-scaffold1493-augustus-gene-2.37, maker-scaffold15-snap-gene-0.49, maker-scaffold1502-snap-gene-0.38, maker-scaffold15061-snap-gene-0.25, maker-scaffold1508-augustus-gene-0.26, maker-scaffold1510-augustus-gene-0.33, maker-scaffold1510-snap-gene-1.42, maker-scaffold1523-augustus-gene-4.9, maker-scaffold153-augustus-gene-0.17, maker-scaffold1534-snap-gene-0.18, maker-scaffold1536-augustus-gene-1.41, maker-scaffold1536-snap-gene-2.49, maker-scaffold1538-augustus-gene-0.29, maker-scaffold15414-snap-gene-0.10, maker-scaffold1543-augustus-gene-0.38,
maker-scaffold1548-snap-gene-0.25, maker-scaffold1561-snap-gene-0.41, maker-scaffold15691-snap-gene-0.17, maker-scaffold1575-augustus-gene-0.22, maker-scaffold1575-snap-gene-0.25, maker-scaffold1577-augustus-gene-1.34, maker-scaffold1577-snap-gene-1.46, maker-scaffold1579-snap-gene-0.43, maker-scaffold1582-augustus-gene-0.13, maker-scaffold1585-snap-gene-0.44, maker-scaffold1585-snap-gene-2.12, maker-scaffold159-snap-gene-1.65, maker-scaffold15907-augustus-gene-0.11, maker-scaffold1595-snap-gene-0.29, maker-scaffold1596-augustus-gene-2.30, maker-scaffold1597-snap-gene-1.48, maker-scaffold1607-augustus-gene-0.40, maker-scaffold1607-augustus-gene-0.42, maker-scaffold1609-augustus-gene-0.27, maker-scaffold16265-snap-gene-0.7, maker-scaffold16304-snap-gene-0.15, maker-scaffold1636-snap-gene-1.50, maker-scaffold1642-augustus-gene-1.17, maker-scaffold16447-augustus-gene-0.3, maker-scaffold1658-snap-gene-0.53,
maker-scaffold16592-snap-gene-0.19, maker-scaffold166-snap-gene-1.35, maker-scaffold1662-augustus-gene-0.30, maker-scaffold1663-augustus-gene-0.25, maker-scaffold1669-augustus-gene-3.36, maker-scaffold1671-snap-gene-1.44, maker-scaffold1672-augustus-gene-1.25, maker-scaffold1675-augustus-gene-0.31, maker-scaffold1676-augustus-gene-0.30, maker-scaffold1676-augustus-gene-1.33, maker-scaffold16850-augustus-gene-0.21, maker-scaffold1691-augustus-gene-1.14, maker-scaffold1697-snap-gene-2.47, maker-scaffold17001-augustus-gene-0.16, maker-scaffold17127-snap-gene-0.18, maker-scaffold17213-snap-gene-0.9, maker-scaffold1728-snap-gene-1.36, maker-scaffold1728-snap-gene-1.40, maker-scaffold1732-snap-gene-0.45, maker-scaffold17330-augustus-gene-0.11, maker-scaffold1750-augustus-gene-0.37, maker-scaffold1750-augustus-gene-0.40, maker-scaffold1753-augustus-gene-0.31, maker-scaffold1753-snap-gene-1.31, maker-scaffold176-snap-gene-0.38,
maker-scaffold176-snap-gene-0.41, maker-scaffold1769-snap-gene-1.27, maker-scaffold17692-snap-gene-0.16, maker-scaffold1783-augustus-gene-1.25, maker-scaffold1784-augustus-gene-0.4, maker-scaffold1785-snap-gene-1.8, maker-scaffold1787-augustus-gene-0.21, maker-scaffold1794-augustus-gene-0.32, maker-scaffold1794-snap-gene-1.49, maker-scaffold18-snap-gene-0.33, maker-scaffold1810-snap-gene-0.19, maker-scaffold1813-snap-gene-1.31, maker-scaffold18164-augustus-gene-0.8, maker-scaffold1820-snap-gene-0.44, maker-scaffold1820-snap-gene-1.44, maker-scaffold1822-augustus-gene-0.26, maker-scaffold1822-augustus-gene-1.45, maker-scaffold1823-snap-gene-1.24, maker-scaffold18282-snap-gene-0.4, maker-scaffold1832-augustus-gene-0.35, maker-scaffold1849-augustus-gene-1.47, maker-scaffold1850-augustus-gene-2.22, maker-scaffold1850-snap-gene-1.46, maker-scaffold1853-snap-gene-0.39, maker-scaffold1856-augustus-gene-0.16,
maker-scaffold1865-snap-gene-0.37, maker-scaffold1869-augustus-gene-0.20, maker-scaffold18724-snap-gene-0.7, maker-scaffold1889-augustus-gene-2.18, maker-scaffold1894-snap-gene-1.43, maker-scaffold1896-augustus-gene-0.31, maker-scaffold1898-augustus-gene-0.41, maker-scaffold1898-augustus-gene-0.45, maker-scaffold1899-augustus-gene-1.24, maker-scaffold1899-snap-gene-1.35, maker-scaffold19-snap-gene-1.23, maker-scaffold1902-augustus-gene-0.30, maker-scaffold1902-snap-gene-0.47, maker-scaffold1906-snap-gene-2.49, maker-scaffold1909-snap-gene-0.25, maker-scaffold1909-snap-gene-0.27, maker-scaffold1919-augustus-gene-0.32, maker-scaffold193-augustus-gene-0.29, maker-scaffold1934-snap-gene-0.53, maker-scaffold1934-snap-gene-0.58, maker-scaffold1949-snap-gene-0.32, maker-scaffold1952-snap-gene-1.13, maker-scaffold1962-snap-gene-0.49, maker-scaffold1962-snap-gene-0.50, maker-scaffold1963-augustus-gene-0.15,
maker-scaffold1966-augustus-gene-0.26, maker-scaffold1972-snap-gene-0.39, maker-scaffold1973-augustus-gene-0.32, maker-scaffold1976-augustus-gene-2.37, maker-scaffold1976-snap-gene-3.29, maker-scaffold1980-snap-gene-1.37, maker-scaffold1981-augustus-gene-0.31, maker-scaffold1986-snap-gene-0.16, maker-scaffold1992-augustus-gene-0.24, maker-scaffold20-augustus-gene-2.30, maker-scaffold2003-augustus-gene-1.37, maker-scaffold2013-augustus-gene-0.16, maker-scaffold2013-augustus-gene-0.17, maker-scaffold2019-augustus-gene-0.35, maker-scaffold202-augustus-gene-0.24, maker-scaffold202-augustus-gene-1.28, maker-scaffold202-snap-gene-1.37, maker-scaffold20228-augustus-gene-0.3, maker-scaffold2025-snap-gene-1.49, maker-scaffold203-snap-gene-0.37, maker-scaffold203-snap-gene-1.40, maker-scaffold204-augustus-gene-1.23, maker-scaffold204-snap-gene-0.55, maker-scaffold2045-snap-gene-0.45, maker-scaffold2045-snap-gene-0.47,
maker-scaffold2050-augustus-gene-0.43, maker-scaffold2050-augustus-gene-0.50, maker-scaffold2050-snap-gene-0.57, maker-scaffold2052-augustus-gene-0.38, maker-scaffold2056-augustus-gene-0.35, maker-scaffold2056-augustus-gene-0.36, maker-scaffold2066-augustus-gene-0.41, maker-scaffold2070-snap-gene-0.48, maker-scaffold2071-augustus-gene-1.33, maker-scaffold2071-snap-gene-0.34, maker-scaffold2074-augustus-gene-3.37, maker-scaffold2085-augustus-gene-0.24, maker-scaffold2087-augustus-gene-0.8, maker-scaffold2091-augustus-gene-0.13, maker-scaffold2097-augustus-gene-0.20, maker-scaffold2098-snap-gene-0.29, maker-scaffold2112-augustus-gene-3.26, maker-scaffold2112-snap-gene-3.27, maker-scaffold2130-augustus-gene-3.31, maker-scaffold2133-augustus-gene-0.21, maker-scaffold2133-snap-gene-0.30, maker-scaffold214-augustus-gene-0.30, maker-scaffold2165-augustus-gene-1.33, maker-scaffold217-snap-gene-2.58, maker-scaffold2176-snap-gene-2.15,
maker-scaffold2192-snap-gene-1.40, maker-scaffold2194-augustus-gene-1.31, maker-scaffold2194-snap-gene-1.34, maker-scaffold2199-augustus-gene-0.30, maker-scaffold22-snap-gene-1.24, maker-scaffold2204-snap-gene-0.37, maker-scaffold2212-snap-gene-0.50, maker-scaffold2217-augustus-gene-0.35, maker-scaffold2224-augustus-gene-0.30, maker-scaffold2224-augustus-gene-0.33, maker-scaffold2224-snap-gene-2.42, maker-scaffold2227-augustus-gene-1.42, maker-scaffold2236-snap-gene-0.37, maker-scaffold2236-snap-gene-0.39, maker-scaffold2239-snap-gene-0.14, maker-scaffold2244-augustus-gene-1.51, maker-scaffold2252-augustus-gene-0.49, maker-scaffold2256-augustus-gene-0.32, maker-scaffold2258-snap-gene-0.32, maker-scaffold226-snap-gene-0.43, maker-scaffold2261-augustus-gene-0.40, maker-scaffold2262-augustus-gene-0.19, maker-scaffold2267-augustus-gene-1.22, maker-scaffold2267-augustus-gene-1.23, maker-scaffold2267-augustus-gene-1.26,
maker-scaffold2267-snap-gene-1.30, maker-scaffold2276-snap-gene-0.24, maker-scaffold2281-augustus-gene-0.30, maker-scaffold2281-snap-gene-0.39, maker-scaffold2281-snap-gene-0.40, maker-scaffold23-snap-gene-0.40, maker-scaffold23-snap-gene-0.42, maker-scaffold2300-augustus-gene-0.43, maker-scaffold2300-snap-gene-0.48, maker-scaffold2301-augustus-gene-2.37, maker-scaffold2301-snap-gene-2.53, maker-scaffold231-augustus-gene-1.34, maker-scaffold2320-augustus-gene-0.40, maker-scaffold2321-snap-gene-0.26, maker-scaffold2326-snap-gene-1.56, maker-scaffold2340-snap-gene-1.39, maker-scaffold2352-snap-gene-0.33, maker-scaffold2358-augustus-gene-0.18, maker-scaffold2380-snap-gene-2.41, maker-scaffold2381-augustus-gene-0.32, maker-scaffold2383-snap-gene-2.22, maker-scaffold2390-augustus-gene-0.16, maker-scaffold2390-augustus-gene-0.17, maker-scaffold240-snap-gene-0.38, maker-scaffold2400-augustus-gene-0.32,
maker-scaffold2400-snap-gene-0.45, maker-scaffold2409-snap-gene-1.19, maker-scaffold2422-augustus-gene-0.27, maker-scaffold2426-augustus-gene-0.33, maker-scaffold2435-snap-gene-0.37, maker-scaffold2443-snap-gene-2.36, maker-scaffold2447-snap-gene-0.39, maker-scaffold2447-snap-gene-0.40, maker-scaffold2449-augustus-gene-0.38, maker-scaffold2449-snap-gene-1.47, maker-scaffold2452-augustus-gene-2.28, maker-scaffold2452-augustus-gene-2.29, maker-scaffold2462-augustus-gene-0.26, maker-scaffold2464-snap-gene-0.38, maker-scaffold2466-augustus-gene-1.40, maker-scaffold2466-snap-gene-0.34, maker-scaffold2466-snap-gene-1.49, maker-scaffold2470-snap-gene-0.18, maker-scaffold2486-augustus-gene-0.25, maker-scaffold2488-snap-gene-1.13, maker-scaffold25-augustus-gene-0.28, maker-scaffold2525-snap-gene-0.41, maker-scaffold2528-snap-gene-0.34, maker-scaffold253-augustus-gene-0.12, maker-scaffold2540-snap-gene-1.32,
maker-scaffold2557-snap-gene-0.29, maker-scaffold2557-snap-gene-0.30, maker-scaffold2566-augustus-gene-1.54, maker-scaffold2566-augustus-gene-1.56, maker-scaffold2566-augustus-gene-1.62, maker-scaffold2571-augustus-gene-0.29, maker-scaffold2571-augustus-gene-0.33, maker-scaffold2572-snap-gene-1.36, maker-scaffold258-snap-gene-0.46, maker-scaffold2583-snap-gene-1.22, maker-scaffold2585-augustus-gene-0.33, maker-scaffold2585-snap-gene-0.37, maker-scaffold2594-augustus-gene-0.18, maker-scaffold2598-augustus-gene-1.23, maker-scaffold260-augustus-gene-1.13, maker-scaffold2600-snap-gene-1.66, maker-scaffold2616-augustus-gene-0.18, maker-scaffold2617-snap-gene-0.60, maker-scaffold2617-snap-gene-0.63, maker-scaffold2633-augustus-gene-0.16, maker-scaffold2636-augustus-gene-2.38, maker-scaffold2636-augustus-gene-2.39, maker-scaffold2678-augustus-gene-0.32, maker-scaffold2678-snap-gene-0.43, maker-scaffold269-augustus-gene-0.36,
maker-scaffold269-augustus-gene-2.69, maker-scaffold269-snap-gene-2.81, maker-scaffold2694-augustus-gene-2.27, maker-scaffold2696-snap-gene-0.30, maker-scaffold2698-augustus-gene-0.30, maker-scaffold2698-augustus-gene-0.35, maker-scaffold2698-snap-gene-1.13, maker-scaffold2703-snap-gene-0.35, maker-scaffold2703-snap-gene-0.43, maker-scaffold2703-snap-gene-1.62, maker-scaffold2705-augustus-gene-0.30, maker-scaffold2705-snap-gene-1.33, maker-scaffold271-augustus-gene-0.29, maker-scaffold271-augustus-gene-1.29, maker-scaffold271-augustus-gene-2.49, maker-scaffold2717-augustus-gene-0.37, maker-scaffold2717-snap-gene-0.47, maker-scaffold2724-augustus-gene-0.42, maker-scaffold2724-augustus-gene-0.44, maker-scaffold2724-snap-gene-0.49, maker-scaffold2727-augustus-gene-0.32, maker-scaffold2727-augustus-gene-0.34, maker-scaffold2732-augustus-gene-0.28, maker-scaffold2738-augustus-gene-0.43, maker-scaffold2739-snap-gene-1.31,
maker-scaffold2740-snap-gene-1.20, maker-scaffold2742-snap-gene-0.27, maker-scaffold2754-augustus-gene-0.34, maker-scaffold2754-snap-gene-0.43, maker-scaffold2754-snap-gene-0.45, maker-scaffold2777-augustus-gene-0.36, maker-scaffold2777-snap-gene-1.55, maker-scaffold2779-augustus-gene-1.57, maker-scaffold2779-snap-gene-1.70, maker-scaffold2782-augustus-gene-0.45, maker-scaffold2782-snap-gene-2.40, maker-scaffold2788-snap-gene-1.49, maker-scaffold2788-snap-gene-3.50, maker-scaffold2790-snap-gene-1.38, maker-scaffold2806-augustus-gene-0.46, maker-scaffold2810-snap-gene-0.22, maker-scaffold2810-snap-gene-0.29, maker-scaffold2812-augustus-gene-0.19, maker-scaffold2832-augustus-gene-0.31, maker-scaffold2832-snap-gene-0.46, maker-scaffold2838-augustus-gene-0.31, maker-scaffold284-augustus-gene-0.28, maker-scaffold2840-snap-gene-0.39, maker-scaffold2840-snap-gene-1.54, maker-scaffold285-snap-gene-0.19,
maker-scaffold2856-augustus-gene-0.24, maker-scaffold2856-snap-gene-0.32, maker-scaffold2856-snap-gene-0.33, maker-scaffold2868-snap-gene-0.40, maker-scaffold2868-snap-gene-1.58, maker-scaffold2871-augustus-gene-0.28, maker-scaffold2891-snap-gene-1.35, maker-scaffold2893-augustus-gene-1.37, maker-scaffold2897-snap-gene-2.11, maker-scaffold2900-snap-gene-0.44, maker-scaffold2903-augustus-gene-0.28, maker-scaffold2903-snap-gene-0.32, maker-scaffold2906-snap-gene-1.38, maker-scaffold2908-snap-gene-0.18, maker-scaffold2910-augustus-gene-0.32, maker-scaffold2913-augustus-gene-0.30, maker-scaffold2913-augustus-gene-0.31, maker-scaffold2913-augustus-gene-1.29, maker-scaffold2914-augustus-gene-0.26, maker-scaffold2914-augustus-gene-1.45, maker-scaffold2917-augustus-gene-0.33, maker-scaffold2923-augustus-gene-2.21, maker-scaffold2923-snap-gene-0.34, maker-scaffold2926-snap-gene-0.49, maker-scaffold293-snap-gene-0.53,
maker-scaffold2933-snap-gene-0.33, maker-scaffold2940-snap-gene-0.40, maker-scaffold2940-snap-gene-1.20, maker-scaffold2945-augustus-gene-0.14, maker-scaffold2958-augustus-gene-1.26, maker-scaffold2964-snap-gene-0.35, maker-scaffold297-snap-gene-1.46, maker-scaffold2976-augustus-gene-0.26, maker-scaffold2981-snap-gene-0.46, maker-scaffold2985-augustus-gene-0.18, maker-scaffold2991-snap-gene-0.38, maker-scaffold3004-snap-gene-0.48, maker-scaffold301-snap-gene-0.33, maker-scaffold3010-augustus-gene-1.27, maker-scaffold302-snap-gene-0.52, maker-scaffold3020-augustus-gene-0.30, maker-scaffold304-snap-gene-3.35, maker-scaffold3040-snap-gene-0.39, maker-scaffold306-augustus-gene-1.45, maker-scaffold306-snap-gene-2.19, maker-scaffold3060-augustus-gene-0.38, maker-scaffold3060-snap-gene-0.41, maker-scaffold3074-augustus-gene-0.36, maker-scaffold3083-augustus-gene-0.25, maker-scaffold3107-augustus-gene-0.28,
maker-scaffold3108-augustus-gene-0.34, maker-scaffold3116-augustus-gene-0.27, maker-scaffold3116-augustus-gene-0.28, maker-scaffold3116-augustus-gene-1.49, maker-scaffold3132-augustus-gene-0.14, maker-scaffold3140-snap-gene-1.58, maker-scaffold3150-snap-gene-0.34, maker-scaffold3152-augustus-gene-0.19, maker-scaffold3159-augustus-gene-0.28, maker-scaffold3167-snap-gene-1.59, maker-scaffold3167-snap-gene-1.66, maker-scaffold3168-snap-gene-0.11, maker-scaffold3171-snap-gene-0.22, maker-scaffold3198-augustus-gene-0.18, maker-scaffold3203-augustus-gene-3.16, maker-scaffold3204-augustus-gene-0.31, maker-scaffold3204-augustus-gene-1.27, maker-scaffold3234-augustus-gene-0.55, maker-scaffold3234-augustus-gene-0.58, maker-scaffold324-augustus-gene-1.29, maker-scaffold3247-augustus-gene-0.30, maker-scaffold3250-snap-gene-0.36, maker-scaffold3255-augustus-gene-0.35, maker-scaffold3255-snap-gene-0.43, maker-scaffold326-augustus-gene-0.41,
maker-scaffold3265-augustus-gene-1.20, maker-scaffold3267-augustus-gene-1.27, maker-scaffold3279-snap-gene-0.27, maker-scaffold3279-snap-gene-0.33, maker-scaffold3280-augustus-gene-2.21, maker-scaffold3280-snap-gene-1.41, maker-scaffold3287-snap-gene-1.18, maker-scaffold3291-augustus-gene-0.25, maker-scaffold3293-augustus-gene-0.51, maker-scaffold3294-augustus-gene-0.28, maker-scaffold3294-snap-gene-0.34, maker-scaffold330-augustus-gene-1.45, maker-scaffold330-snap-gene-0.46, maker-scaffold3306-augustus-gene-0.36, maker-scaffold3306-snap-gene-0.47, maker-scaffold3312-snap-gene-0.31, maker-scaffold3326-augustus-gene-0.39, maker-scaffold3333-snap-gene-0.51, maker-scaffold3334-snap-gene-0.26, maker-scaffold3338-snap-gene-1.33, maker-scaffold3368-augustus-gene-1.30, maker-scaffold3373-augustus-gene-0.48, maker-scaffold3377-snap-gene-1.15, maker-scaffold3378-snap-gene-1.47, maker-scaffold3395-augustus-gene-0.24,
maker-scaffold3402-snap-gene-0.29, maker-scaffold3405-snap-gene-1.39, maker-scaffold3429-snap-gene-0.43, maker-scaffold3430-augustus-gene-0.35, maker-scaffold3430-augustus-gene-1.46, maker-scaffold3443-snap-gene-0.30, maker-scaffold345-snap-gene-0.28, maker-scaffold346-augustus-gene-1.31, maker-scaffold3460-augustus-gene-1.24, maker-scaffold3460-augustus-gene-2.32, maker-scaffold3460-augustus-gene-2.36, maker-scaffold3460-augustus-gene-3.8, maker-scaffold3465-snap-gene-0.26, maker-scaffold3465-snap-gene-0.30, maker-scaffold3480-snap-gene-0.32, maker-scaffold3483-snap-gene-1.29, maker-scaffold3487-snap-gene-1.45, maker-scaffold3494-snap-gene-0.24, maker-scaffold3495-augustus-gene-0.39, maker-scaffold3495-snap-gene-0.43, maker-scaffold3496-augustus-gene-0.37, maker-scaffold3496-augustus-gene-0.41, maker-scaffold3512-snap-gene-1.17, maker-scaffold3519-snap-gene-1.32, maker-scaffold3538-augustus-gene-0.30,
maker-scaffold3541-augustus-gene-0.43, maker-scaffold3541-augustus-gene-1.53, maker-scaffold3541-snap-gene-1.68, maker-scaffold3548-augustus-gene-2.43, maker-scaffold3548-augustus-gene-2.51, maker-scaffold3548-snap-gene-2.53, maker-scaffold356-augustus-gene-1.33, maker-scaffold3560-augustus-gene-0.43, maker-scaffold3560-snap-gene-2.40, maker-scaffold3571-snap-gene-1.42, maker-scaffold3598-augustus-gene-0.33, maker-scaffold3598-snap-gene-0.40, maker-scaffold3601-augustus-gene-1.16, maker-scaffold3602-snap-gene-0.40, maker-scaffold3615-snap-gene-0.21, maker-scaffold3628-snap-gene-0.39, maker-scaffold3635-snap-gene-0.30, maker-scaffold3642-augustus-gene-0.21, maker-scaffold365-augustus-gene-0.27, maker-scaffold3668-augustus-gene-1.40, maker-scaffold3668-augustus-gene-1.46, maker-scaffold3668-snap-gene-1.52, maker-scaffold367-snap-gene-0.38, maker-scaffold3685-augustus-gene-0.26, maker-scaffold3685-snap-gene-1.57,
maker-scaffold3685-snap-gene-2.14, maker-scaffold3688-augustus-gene-2.32, maker-scaffold3688-snap-gene-1.42, maker-scaffold3692-snap-gene-0.57, maker-scaffold3695-augustus-gene-0.26, maker-scaffold3705-augustus-gene-3.44, maker-scaffold3706-augustus-gene-0.30, maker-scaffold3710-snap-gene-0.32, maker-scaffold3727-snap-gene-0.49, maker-scaffold373-snap-gene-0.37, maker-scaffold3732-augustus-gene-0.22, maker-scaffold3739-augustus-gene-1.34, maker-scaffold374-augustus-gene-1.21, maker-scaffold375-augustus-gene-0.29, maker-scaffold3757-snap-gene-0.17, maker-scaffold3759-snap-gene-0.37, maker-scaffold3759-snap-gene-0.38, maker-scaffold376-augustus-gene-1.30, maker-scaffold376-snap-gene-0.30, maker-scaffold376-snap-gene-0.35, maker-scaffold3763-snap-gene-1.46, maker-scaffold3775-snap-gene-0.32, maker-scaffold3779-augustus-gene-0.17, maker-scaffold3780-snap-gene-0.34, maker-scaffold3785-augustus-gene-0.40,
maker-scaffold3788-augustus-gene-1.24, maker-scaffold3801-augustus-gene-0.11, maker-scaffold3807-snap-gene-0.41, maker-scaffold3809-augustus-gene-0.28, maker-scaffold3818-snap-gene-0.33, maker-scaffold3820-augustus-gene-0.50, maker-scaffold3820-snap-gene-0.55, maker-scaffold3829-snap-gene-0.58, maker-scaffold383-augustus-gene-2.24, maker-scaffold3838-snap-gene-2.35, maker-scaffold3849-snap-gene-0.23, maker-scaffold3851-augustus-gene-1.48, maker-scaffold3851-augustus-gene-1.49, maker-scaffold3861-snap-gene-0.25, maker-scaffold3866-augustus-gene-0.41, maker-scaffold3878-snap-gene-0.31, maker-scaffold3889-augustus-gene-1.18, maker-scaffold390-augustus-gene-2.53, maker-scaffold3908-augustus-gene-2.28, maker-scaffold3908-snap-gene-2.31, maker-scaffold3930-snap-gene-0.21, maker-scaffold3934-snap-gene-0.16, maker-scaffold3941-snap-gene-0.35, maker-scaffold3958-snap-gene-1.36, maker-scaffold3966-snap-gene-0.25,
maker-scaffold3969-snap-gene-0.25, maker-scaffold3973-augustus-gene-2.34, maker-scaffold4011-snap-gene-1.46, maker-scaffold4018-augustus-gene-0.13, maker-scaffold4018-snap-gene-0.18, maker-scaffold402-augustus-gene-0.7, maker-scaffold4027-augustus-gene-0.31, maker-scaffold4027-augustus-gene-0.34, maker-scaffold4032-snap-gene-0.23, maker-scaffold4037-snap-gene-1.43, maker-scaffold404-augustus-gene-2.34, maker-scaffold404-augustus-gene-2.37, maker-scaffold404-augustus-gene-5.40, maker-scaffold4050-snap-gene-0.28, maker-scaffold4052-snap-gene-0.31, maker-scaffold4056-snap-gene-0.20, maker-scaffold4057-snap-gene-0.35, maker-scaffold409-snap-gene-0.40, maker-scaffold4090-snap-gene-1.27, maker-scaffold4103-augustus-gene-0.24, maker-scaffold4107-augustus-gene-0.23, maker-scaffold411-augustus-gene-0.19, maker-scaffold4121-augustus-gene-0.22, maker-scaffold4142-snap-gene-0.23, maker-scaffold4144-snap-gene-0.8,
maker-scaffold4151-augustus-gene-0.29, maker-scaffold4157-snap-gene-0.27, maker-scaffold416-augustus-gene-2.34, maker-scaffold4163-augustus-gene-1.31, maker-scaffold4165-augustus-gene-1.14, maker-scaffold4168-snap-gene-1.30, maker-scaffold4175-snap-gene-1.37, maker-scaffold4197-augustus-gene-0.14, maker-scaffold4198-snap-gene-0.11, maker-scaffold4205-snap-gene-0.37, maker-scaffold4205-snap-gene-0.38, maker-scaffold4216-snap-gene-1.40, maker-scaffold4222-snap-gene-0.53, maker-scaffold4224-snap-gene-0.30, maker-scaffold4253-snap-gene-0.42, maker-scaffold4255-augustus-gene-0.31, maker-scaffold4255-snap-gene-0.39, maker-scaffold426-augustus-gene-1.33, maker-scaffold426-snap-gene-0.28, maker-scaffold4271-snap-gene-0.28, maker-scaffold4280-augustus-gene-0.23, maker-scaffold4284-augustus-gene-0.18, maker-scaffold4284-snap-gene-0.24, maker-scaffold4288-snap-gene-1.35, maker-scaffold4293-snap-gene-0.35,
maker-scaffold4295-augustus-gene-1.13, maker-scaffold4314-augustus-gene-0.31, maker-scaffold4314-snap-gene-0.36, maker-scaffold4316-augustus-gene-1.36, maker-scaffold4318-augustus-gene-0.26, maker-scaffold4318-augustus-gene-0.30, maker-scaffold4340-augustus-gene-0.19, maker-scaffold4342-augustus-gene-2.14, maker-scaffold4342-snap-gene-2.16, maker-scaffold4351-augustus-gene-1.8, maker-scaffold4369-augustus-gene-0.26, maker-scaffold4369-augustus-gene-0.27, maker-scaffold4370-snap-gene-0.20, maker-scaffold4380-augustus-gene-2.23, maker-scaffold4380-augustus-gene-2.27, maker-scaffold4382-snap-gene-0.41, maker-scaffold4382-snap-gene-0.42, maker-scaffold4392-snap-gene-1.18, maker-scaffold4393-snap-gene-0.27, maker-scaffold440-snap-gene-1.23, maker-scaffold4407-augustus-gene-0.16, maker-scaffold442-snap-gene-2.29, maker-scaffold442-snap-gene-2.31, maker-scaffold442-snap-gene-3.17, maker-scaffold4420-snap-gene-0.28,
maker-scaffold4420-snap-gene-1.28, maker-scaffold4428-augustus-gene-0.32, maker-scaffold4428-augustus-gene-1.26, maker-scaffold4431-snap-gene-1.44, maker-scaffold4431-snap-gene-3.47, maker-scaffold4440-snap-gene-0.35, maker-scaffold4446-augustus-gene-0.7, maker-scaffold4451-snap-gene-2.65, maker-scaffold4451-snap-gene-2.70, maker-scaffold4452-augustus-gene-1.42, maker-scaffold4453-snap-gene-1.14, maker-scaffold4470-augustus-gene-0.30, maker-scaffold449-augustus-gene-0.29, maker-scaffold4509-snap-gene-0.35, maker-scaffold451-snap-gene-0.46, maker-scaffold4523-augustus-gene-0.34, maker-scaffold453-augustus-gene-2.24, maker-scaffold4532-augustus-gene-0.29, maker-scaffold4537-snap-gene-0.31, maker-scaffold4546-snap-gene-0.47, maker-scaffold4546-snap-gene-0.49, maker-scaffold456-snap-gene-1.47, maker-scaffold4566-snap-gene-0.43, maker-scaffold4566-snap-gene-1.34, maker-scaffold4566-snap-gene-1.36,
maker-scaffold4569-augustus-gene-1.18, maker-scaffold4571-augustus-gene-0.20, maker-scaffold4573-snap-gene-1.17, maker-scaffold458-augustus-gene-2.32, maker-scaffold458-snap-gene-1.49, maker-scaffold458-snap-gene-2.35, maker-scaffold4585-augustus-gene-2.21, maker-scaffold4585-snap-gene-0.39, maker-scaffold4585-snap-gene-1.51, maker-scaffold4589-augustus-gene-1.26, maker-scaffold4589-augustus-gene-2.19, maker-scaffold459-augustus-gene-0.23, maker-scaffold4599-augustus-gene-1.38, maker-scaffold460-augustus-gene-0.31, maker-scaffold4604-augustus-gene-1.25, maker-scaffold4605-snap-gene-0.41, maker-scaffold4608-augustus-gene-0.35, maker-scaffold4608-snap-gene-1.45, maker-scaffold4610-augustus-gene-0.44, maker-scaffold462-augustus-gene-0.25, maker-scaffold462-augustus-gene-2.31, maker-scaffold4627-augustus-gene-0.28, maker-scaffold4636-snap-gene-1.51, maker-scaffold4640-snap-gene-1.25, maker-scaffold4644-snap-gene-1.45,
maker-scaffold4655-augustus-gene-1.25, maker-scaffold4655-augustus-gene-1.29, maker-scaffold4655-snap-gene-0.45, maker-scaffold467-snap-gene-0.46, maker-scaffold4679-snap-gene-0.20, maker-scaffold4687-snap-gene-0.41, maker-scaffold469-augustus-gene-0.20, maker-scaffold469-augustus-gene-0.22, maker-scaffold4690-snap-gene-0.45, maker-scaffold4701-snap-gene-0.37, maker-scaffold4708-augustus-gene-0.18, maker-scaffold4708-snap-gene-0.21, maker-scaffold4709-snap-gene-1.30, maker-scaffold4722-augustus-gene-0.26, maker-scaffold4729-snap-gene-0.22, maker-scaffold4730-snap-gene-1.28, maker-scaffold474-augustus-gene-0.37, maker-scaffold474-augustus-gene-1.28, maker-scaffold4744-augustus-gene-0.18, maker-scaffold4758-snap-gene-0.11, maker-scaffold4789-augustus-gene-0.21, maker-scaffold4789-snap-gene-0.23, maker-scaffold4795-snap-gene-0.37, maker-scaffold4797-snap-gene-1.20, maker-scaffold4798-snap-gene-0.46,
maker-scaffold4798-snap-gene-1.39, maker-scaffold48-snap-gene-2.47, maker-scaffold4805-snap-gene-0.46, maker-scaffold4812-augustus-gene-0.34, maker-scaffold482-snap-gene-1.27, maker-scaffold4823-snap-gene-0.48, maker-scaffold4829-augustus-gene-0.47, maker-scaffold4845-augustus-gene-0.14, maker-scaffold4852-augustus-gene-0.15, maker-scaffold4853-snap-gene-0.33, maker-scaffold4870-snap-gene-0.13, maker-scaffold4873-augustus-gene-0.21, maker-scaffold4880-snap-gene-0.18, maker-scaffold4897-snap-gene-0.28, maker-scaffold4897-snap-gene-0.30, maker-scaffold491-augustus-gene-0.23, maker-scaffold491-snap-gene-0.29, maker-scaffold4911-snap-gene-0.37, maker-scaffold4926-snap-gene-0.32, maker-scaffold4945-snap-gene-0.57, maker-scaffold4952-snap-gene-0.44, maker-scaffold4959-snap-gene-1.39, maker-scaffold496-augustus-gene-0.25, maker-scaffold496-snap-gene-0.31, maker-scaffold4967-snap-gene-1.27
